One subsystem of EMBL GEMs Candidimonas bauzanensis CGMCC 1 10190, a genome-scale metabolic model of Candidimonas bauzanensis CGMCC 1 10190: 4 reactions and 5 genes.
The model file names no subsystems; reactions are grouped by the subsystem or pathway that their identifiers have in BiGG, VMH, KEGG or MetaCyc, so a group may be only a fragment of its pathway.

- 4-Hydroxybutanoyl-CoA → H2O + Vinylacetyl-CoA in the cytosol. 4-hydroxybutanoyl-CoA dehydratase, encoded by WP_073101940.1.
- Nicotinamide adenine dinucleotide + R Acetoin → H+ + Nicotinamide adenine dinucleotide - reduced + Diacetyl in the cytosol. Acetoin dehydrogenase (EC 1.1.1.303), encoded by WP_073101615.1.
- Nicotinamide adenine dinucleotide phosphate + R Acetoin → H+ + Nicotinamide adenine dinucleotide phosphate - reduced + Diacetyl in the cytosol. Acetoin dehydrogenase, encoded by WP_073101615.1.
- CO2 + H2O ⇌ H+ + Bicarbonate in the cytosol. HCO3 equilibration reaction (EC 4.2.1.1), encoded by WP_073100874.1 or WP_073101460.1 or WP_073103255.1 (can also be spontaneous).

Subsystem: Butanoate metabolism